# Protein translocation > mitochondrion > inner mitochondrion membrane TIM translocation system > component Tim17

Organism: Cardamine hirsuta
Source: MapMan bin assignment (PLAZA 5.0)

Genes assigned to this bin (3):
- CARHR020820
- CARHR132180
- CARHR201530

Identifier: 23.2.3.4
Parent bin: Protein translocation > mitochondrion > inner mitochondrion membrane TIM translocation system
